Adenosylcobalamin biosynthesis in Litoreibacter halocynthiae

Class: Cofactor biosynthesis. Proteins placed by automatic annotation (unreviewed entries).

Sub-pathway: cob(II)yrinate a,c-diamide from precorrin-2 (aerobic route)
Step 9 of 10: hydrogenobyrinic acid a,c-diamide synthase (glutamine-hydrolyzing) (EC 6.3.5.9). Genes: cobB (BDE40_1198, A0A4R7LP63)
  hydrogenobyrinate + 2 L-glutamine + 2 ATP + 2 H2O = hydrogenobyrinate a,c-diamide + 2 L-glutamate + 2 ADP + 2 phosphate + 2 H(+) [RHEA:12544]

Sub-pathway: cob(II)yrinate a,c-diamide from sirohydrochlorin (anaerobic route)
Step 6 of 10: cobalt-precorrin-5B (C(1))-methyltransferase (EC 2.1.1.195). Genes: cbiD (BDE40_1196, A0A4V3EWR3)
  Co-precorrin-5B + S-adenosyl-L-methionine = Co-precorrin-6A + S-adenosyl-L-homocysteine [RHEA:26285]

Sub-pathway: adenosylcobalamin from cob(II)yrinate a,c-diamide
Step 2 of 7: corrinoid adenosyltransferase (EC 2.5.1.17). Genes: BDE40_2686 (A0A4R7LE68)
  2 cob(II)yrinate a,c diamide + reduced [electron-transfer flavoprotein] + 2 ATP = 2 adenosylcob(III)yrinate a,c-diamide + 2 triphosphate + oxidized [electron-transfer flavoprotein] + 3 H(+) [RHEA:11528]
  2 cob(II)alamin + reduced [electron-transfer flavoprotein] + 2 ATP = 2 adenosylcob(III)alamin + 2 triphosphate + oxidized [electron-transfer flavoprotein] + 3 H(+) [RHEA:28671]
Step 2 of 7: corrinoid adenosyltransferase (EC 2.5.1.17). Genes: BDE40_2215 (A0A4R7LI65)
  2 cob(II)alamin + reduced [electron-transfer flavoprotein] + 2 ATP = 2 adenosylcob(III)alamin + 2 triphosphate + oxidized [electron-transfer flavoprotein] + 3 H(+) [RHEA:28671]
  2 cob(II)yrinate a,c diamide + reduced [electron-transfer flavoprotein] + 2 ATP = 2 adenosylcob(III)yrinate a,c-diamide + 2 triphosphate + oxidized [electron-transfer flavoprotein] + 3 H(+) [RHEA:11528]
Step 5 of 7: adenosylcobinamide-phosphate guanylyltransferase (EC 2.7.7.62); adenosylcobinamide kinase (EC 2.7.1.156). Genes: BDE40_0112 (A0A4R7LRH7)
  adenosylcob(III)inamide phosphate + GTP + H(+) = adenosylcob(III)inamide-GDP + diphosphate [RHEA:22712]
  adenosylcob(III)inamide + GTP = adenosylcob(III)inamide phosphate + GDP + H(+) [RHEA:15765]
  adenosylcob(III)inamide + ATP = adenosylcob(III)inamide phosphate + ADP + H(+) [RHEA:15769]
Step 7 of 7: adenosylcobinamide-GDP ribazoletransferase (EC 2.7.8.26). Genes: cobS (BDE40_1723, A0A4R7LLK8)
  alpha-ribazole 5'-phosphate + adenosylcob(III)inamide-GDP = adenosylcob(III)alamin 5'-phosphate + GMP + H(+) [RHEA:23560]
  alpha-ribazole + adenosylcob(III)inamide-GDP = adenosylcob(III)alamin + GMP + H(+) [RHEA:16049]

Not placed at a step:
Other members. Genes: BDE40_2706 (A0A4R7LE81), BDE40_2707 (A0A4R7LE84), cobD (BDE40_2698, A0A4R7LFI8), BDE40_2708 (A0A4R7LFJ6), BDE40_2705 (A0A4R7LHE0), cobQ (BDE40_1905, A0A4R7LHF8), BDE40_2709 (A0A4R7LIR2), BDE40_1195 (A0A4R7LQ16)
